Thiamine diphosphate biosynthesis in Pelistega suis

Class: Cofactor biosynthesis. Proteins placed by automatic annotation (unreviewed entries).

Sub-pathway: thiamine phosphate from 4-amino-2-methyl-5-diphosphomethylpyrimidine and 4-methyl-5-(2-phosphoethyl)-thiazole
Step 1 of 1: thiamine phosphate synthase (EC 2.5.1.3). Genes: thiE (HKX39_09345, A0A849PBU0)
  4-methyl-5-(2-phosphooxyethyl)-thiazole + 4-amino-2-methyl-5-(diphosphooxymethyl)pyrimidine + H(+) = thiamine phosphate + diphosphate [RHEA:22328]
  2-[(2R,5Z)-2-carboxy-4-methylthiazol-5(2H)-ylidene]ethyl phosphate + 4-amino-2-methyl-5-(diphosphooxymethyl)pyrimidine + 2 H(+) = thiamine phosphate + CO2 + diphosphate [RHEA:47844]
  2-(2-carboxy-4-methylthiazol-5-yl)ethyl phosphate + 4-amino-2-methyl-5-(diphosphooxymethyl)pyrimidine + 2 H(+) = thiamine phosphate + CO2 + diphosphate [RHEA:47848]

Sub-pathway: thiamine diphosphate from thiamine phosphate
Step 1 of 1: thiamine-phosphate kinase (EC 2.7.4.16). Genes: thiL (HKX39_07070, A0A849P359)
  thiamine phosphate + ATP = thiamine diphosphate + ADP [RHEA:15913]

Not placed at a step:
Member: thiazole synthase (EC 2.8.1.10). Genes: thiG (HKX39_07880, A0A849P355)
  [ThiS sulfur-carrier protein]-C-terminal-Gly-aminoethanethioate + 2-iminoacetate + 1-deoxy-D-xylulose 5-phosphate = [ThiS sulfur-carrier protein]-C-terminal Gly-Gly + 2-[(2R,5Z)-2-carboxy-4-methylthiazol-5(2H)-ylidene]ethyl phosphate + 2 H2O + H(+) [RHEA:26297]
Member: aminopyrimidine aminohydrolase (EC 3.5.99.2). Genes: tenA (HKX39_07485, A0A849P8B9)
  4-amino-5-aminomethyl-2-methylpyrimidine + H2O = 4-amino-5-hydroxymethyl-2-methylpyrimidine + NH4(+) [RHEA:31799]
  thiamine + H2O = 5-(2-hydroxyethyl)-4-methylthiazole + 4-amino-5-hydroxymethyl-2-methylpyrimidine + H(+) [RHEA:17509]
Other members. Genes: thiD (HKX39_01715, A0A849P1L0), HKX39_09350 (A0A849PA27)
